Phosphatidylethanolamine biosynthesis in Helicobacter fennelliae MRY12-0050

Class: Phospholipid metabolism. Proteins placed by automatic annotation (unreviewed entries).

Other members. Genes: HFN_1141 (T1D3V4)
